One subsystem of AGORA2 Escherichia coli ERR2221222, a genome-scale metabolic model of Escherichia coli ERR2221222, version 2.01: 12 reactions and 10 genes.

- cytosine + Water + proton → Ammonium + uracil in the cytosol. Cytosine Deaminase (EC 3.5.4.1), encoded by ERR2221222.contigs.RAST.CDS.2576.
- hydrogenphosphate + Uridine ⇌ alpha-D-Ribose 1-phosphate + uracil in the cytosol. Pyrimidine-Nucleoside Phosphorylase (Uracil) (EC 2.4.2.2, 2.4.2.3), encoded by ERR2221222.contigs.RAST.CDS.1024.
- dUTP + Water → dUMP + proton + Diphosphate in the cytosol. DUTP Diphosphatase (EC 3.6.1.-, 3.6.1.23, 3.6.1.9), encoded by ERR2221222.contigs.RAST.CDS.1926.
- dUMP + Water → Deoxyuridine + hydrogenphosphate in the cytosol. 5-Nucleotidase (dUMP) (EC 3.1.3.5, 3.1.3.89), encoded by (ERR2221222.contigs.RAST.CDS.875 or ERR2221222.contigs.RAST.CDS.872 or ERR2221222.contigs.RAST.CDS.873 or ERR2221222.contigs.RAST.CDS.2404) or ERR2221222.contigs.RAST.CDS.3558.
- 5-Methylcytosine + Water + proton → Ammonium + Thymine in the cytosol. 5-Methylcytosine aminohydrolase (EC 3.5.4.1), encoded by ERR2221222.contigs.RAST.CDS.2576.
- hydrogenphosphate + Thymidine ⇌ 2-Deoxy-D-ribose 1-phosphate + Thymine in the cytosol. Thymidine Phosphorylase (EC 2.4.2.2, 2.4.2.4), encoded by ERR2221222.contigs.RAST.CDS.3976.
- Water + UMP → hydrogenphosphate + Uridine in the cytosol. 5-Nucleotidase (UMP) (EC 3.1.3.5), encoded by ERR2221222.contigs.RAST.CDS.2404 or ERR2221222.contigs.RAST.CDS.873 or ERR2221222.contigs.RAST.CDS.872 or ERR2221222.contigs.RAST.CDS.875.
- dCMP + Water → Deoxycytidine + hydrogenphosphate in the cytosol. 5-Nucleotidase (dCMP) (EC 3.1.3.5, 3.1.3.89), encoded by ERR2221222.contigs.RAST.CDS.875 or ERR2221222.contigs.RAST.CDS.873 or ERR2221222.contigs.RAST.CDS.872 or ERR2221222.contigs.RAST.CDS.2404.
- Deoxycytidine + Water + proton → Deoxyuridine + Ammonium in the cytosol. Deoxycytidine Deaminase (EC 3.5.4.5), encoded by ERR2221222.contigs.RAST.CDS.2975.
- CMP + Water → Cytidine + hydrogenphosphate in the cytosol. 5-Nucleotidase (CMP) (EC 3.1.3.5, 3.1.3.91), encoded by ERR2221222.contigs.RAST.CDS.873 or ERR2221222.contigs.RAST.CDS.872 or ERR2221222.contigs.RAST.CDS.2404 or ERR2221222.contigs.RAST.CDS.875.
- Cytidine + Water + proton → Ammonium + Uridine in the cytosol. Cytidine Deaminase (EC 3.5.4.5), encoded by ERR2221222.contigs.RAST.CDS.2975.
- dTMP + Water → hydrogenphosphate + Thymidine in the cytosol. 5-Nucleotidase (dTMP) (EC 3.1.3.35, 3.1.3.5, 3.1.3.89), encoded by ERR2221222.contigs.RAST.CDS.872 or ERR2221222.contigs.RAST.CDS.873 or ERR2221222.contigs.RAST.CDS.2404 or ERR2221222.contigs.RAST.CDS.875.

Genes: ERR2221222.contigs.RAST.CDS.2576, ERR2221222.contigs.RAST.CDS.2975, ERR2221222.contigs.RAST.CDS.1926, ERR2221222.contigs.RAST.CDS.875, ERR2221222.contigs.RAST.CDS.872, ERR2221222.contigs.RAST.CDS.873, ERR2221222.contigs.RAST.CDS.2404, ERR2221222.contigs.RAST.CDS.3558, ERR2221222.contigs.RAST.CDS.1024, ERR2221222.contigs.RAST.CDS.3976

Subsystem: Pyrimidine catabolism